A KEGG organism pathway
Organism: Buchananella felis (Prokaryotes > Bacteria > Actinomycetota > Buchananella)
The steps and any description are KEGG's general ones. This genome's genes are matched to them by orthology.
Only part of this genome's gene assignments is listed here.

[Reactions]
* Glycerone phosphate => D-Glyceraldehyde 3-phosphate. D-Glyceraldehyde 3-phosphate <=> Glycerone phosphate (R01015, EC 5.3.1.1). Catalysed by triosephosphate isomerase (TIM): tpiA (ABYF36_09060).
* 1D-myo-Inositol 3-phosphate => 1-Phosphatidyl-1D-myo-inositol 3-phosphate. 1D-myo-Inositol 3-phosphate + CDP-diacylglycerol <=> 1-Phosphatidyl-1D-myo-inositol 3-phosphate + CMP (R13328, EC 2.7.8.-). Catalysed by phosphatidylinositol phosphate synthase: pgsA (ABYF36_08385).

Name of this pathway: Inositol phosphate metabolism - Buchananella felis
KEGG pathway bfy00562
Class: Metabolism > Carbohydrate metabolism
